Peptidoglycan recycling in Hydrocarboniphaga effusa AP103

Class: Cell wall biogenesis. Proteins placed by automatic annotation (unreviewed entries).

Member: anhydro-N-acetylmuramic acid kinase (EC 2.7.1.170). Genes: anmK (WQQ_15690, I7ZI56)
  1,6-anhydro-N-acetyl-beta-muramate + ATP + H2O = N-acetyl-D-muramate 6-phosphate + ADP + H(+) [RHEA:24952]
Member: UDP-N-acetylmuramate L-alanyl-gamma-D-glutamyl-meso-2,6-diaminoheptanedioate ligase (EC 6.3.2.45). Genes: mpl (WQQ_07670, I8TAB1)
  UDP-N-acetyl-alpha-D-muramate + L-alanyl-gamma-D-glutamyl-meso-2,6-diaminopimelate + ATP = UDP-N-acetyl-alpha-D-muramoyl-L-alanyl-gamma-D-glutamyl-meso-2,6-diaminopimelate + ADP + phosphate + H(+) [RHEA:29563]
